One subsystem of EMBL GEMs Azospirillum thiophilum BV S, a genome-scale metabolic model of Azospirillum thiophilum BV S: 3 reactions and 2 genes.
The model file names no subsystems; reactions are grouped by the subsystem or pathway that their identifiers have in BiGG, VMH, KEGG or MetaCyc, so a group may be only a fragment of its pathway.

1. Dihydropyrimidinase (5,6-dihydrouracil), EC 3.5.2.2
   5,6-dihydrouracil + H2O → H+ + N-Carbamoyl-beta-alanine  (cytosol)

2. B-ureidopropionase, EC 3.5.1.6
   2 H+ + H2O + N-Carbamoyl-beta-alanine → Beta-Alanine + CO2 + Ammonium  (cytosol)
   Genes: WP_045583481.1

3. Dihydrouracil dehydrogenase (NADP), EC 1.3.1.2
   5,6-dihydrouracil + NADP+ ⇌ H+ + NADPH + Uracil  (cytosol)
   Genes: WP_045583480.1

Subsystem: Pyrimidine catabolism